Organism: Coffea canephora
Source: MapMan bin assignment (PLAZA 5.0)

Genes assigned to this bin (3):
- Cc01_g14940
- Cc01_g14930
- Cc01_g15070

MapMan bin: Protein translocation > chloroplast > inner envelope TIC translocation system > translocation channel (Tic110)
Identifier: 23.1.3.2
Parent bin: Protein translocation > chloroplast > inner envelope TIC translocation system
